Riboflavin biosynthesis in Hanseniaspora uvarum

Class: Cofactor biosynthesis. Proteins placed by automatic annotation (unreviewed entries).

Sub-pathway: 2-hydroxy-3-oxobutyl phosphate from D-ribulose 5-phosphate
Step 1 of 1: 3,4-dihydroxy-2-butanone-4-phosphate synthase (EC 4.1.99.12). Genes: AWRI3580_g2333 (A0A1E5RP69)
  D-ribulose 5-phosphate = (2S)-2-hydroxy-3-oxobutyl phosphate + formate + H(+) [RHEA:18457]

Sub-pathway: riboflavin from 2-hydroxy-3-oxobutyl phosphate and 5-amino-6-(D-ribitylamino)uracil
Step 1 of 2: 6,7-dimethyl-8-ribityllumazine synthase (EC 2.5.1.78). Genes: AWRI3580_g3937 (A0A1E5R4G8)
  (2S)-2-hydroxy-3-oxobutyl phosphate + 5-amino-6-(D-ribitylamino)uracil = 6,7-dimethyl-8-(1-D-ribityl)lumazine + phosphate + 2 H2O + H(+) [RHEA:26152]
